EMBL GEMs Mycobacterium insubricum DSM 45130: Membrane bioenergetics
Organism: Mycobacterium insubricum DSM 45130
3 reactions and 2 genes.
The model file names no subsystems; reactions are grouped by the subsystem or pathway that their identifiers have in BiGG, VMH, KEGG or MetaCyc, so a group may be only a fragment of its pathway.

1. FMN reductase  NADPH dependent
   FMN + H+ + NADPH => NADP+ + Flavin mononucleotide reduced  (cytosol)

2. Menaquinol oxidase  71 protons
   2 H+ [cytosol] + 0.5 O2 [cytosol] + Menaquinol 7 [cytosol] => H2O [cytosol] + 2 H+ [extracellular space] + Menaquinone 7 [cytosol]

3. NADH dehydrogenase  Menaquinone 7  no proton
   H+ + NADH + Menaquinone 7 => NAD+ + Menaquinol 7  (cytosol)
   Genes: WP_083028973.1 or WP_083029380.1